Target: Plod3
Organism: Mus musculus (translated from human by orthology)
Evidence: text mining, prediction, high-throughput screens or automatic expansion of pathway diagrams; not curated as such by hand
Identifier: Q9R0E1
Protein name: Multifunctional procollagen lysine hydroxylase and glycosyltransferase LH3

Text-mined or predicted regulation:
- Transcription factors without a cited paper, each regulates transcription of Plod3: Ctcf [PAZAR, DoRothEA confidence D]; Myc [RegNetwork, TRED, DoRothEA confidence D]; Zfx [ReMap, DoRothEA confidence D]